Riboflavin biosynthesis in Novosphingobium pentaromativorans US6-1

Class: Cofactor biosynthesis. Proteins placed by automatic annotation (unreviewed entries).

Sub-pathway: 2-hydroxy-3-oxobutyl phosphate from D-ribulose 5-phosphate
Step 1 of 1: 3,4-dihydroxy-2-butanone-4-phosphate synthase (EC 4.1.99.12). Genes: ribB (NSU_0022, G6E6Q1)
  D-ribulose 5-phosphate = (2S)-2-hydroxy-3-oxobutyl phosphate + formate + H(+) [RHEA:18457]

Sub-pathway: 5-amino-6-(D-ribitylamino)uracil from GTP
Step 1 of 4: GTP cyclohydrolase II (EC 3.5.4.25). Genes: ribA (NSU_2484, G6EDR3)
  GTP + 4 H2O = 2,5-diamino-6-hydroxy-4-(5-phosphoribosylamino)-pyrimidine + formate + 2 phosphate + 3 H(+) [RHEA:23704]
Step 2 of 4: diaminohydroxyphosphoribosylaminopyrimidine deaminase (EC 3.5.4.26); 5-amino-6-(5-phosphoribosylamino)uracil reductase (EC 1.1.1.193). Genes: NSU_2789 (G6EEL7)
  2,5-diamino-6-hydroxy-4-(5-phosphoribosylamino)-pyrimidine + H2O + H(+) = 5-amino-6-(5-phospho-D-ribosylamino)uracil + NH4(+) [RHEA:21868]
  5-amino-6-(5-phospho-D-ribitylamino)uracil + NADP(+) = 5-amino-6-(5-phospho-D-ribosylamino)uracil + NADPH + H(+) [RHEA:17845]

Sub-pathway: riboflavin from 2-hydroxy-3-oxobutyl phosphate and 5-amino-6-(D-ribitylamino)uracil
Step 1 of 2: 6,7-dimethyl-8-ribityllumazine synthase (EC 2.5.1.78). Genes: ribH (NSU_0023, G6E6Q2)
  (2S)-2-hydroxy-3-oxobutyl phosphate + 5-amino-6-(D-ribitylamino)uracil = 6,7-dimethyl-8-(1-D-ribityl)lumazine + phosphate + 2 H2O + H(+) [RHEA:26152]
